Pathway: Glut1 deficiency syndrome pathway
Species: Rattus rattus
Database: Rat Genome Database Pathway Ontology annotations
Description: A hereditary, usually autosomal dominant condition, resulting from alterations in glucose transport, affecting the nervous system and exhibiting a wide phenotypic variability.
Identifier: PW:0002467
Parent terms: is a inborn error of carbohydrate metabolism pathway
Evidence codes: ISO sequence orthology

Genes annotated directly: ISO from SMPDB (9):
- B4galt1 (beta-1,4-galactosyltransferase 1)
- Cant1 (calcium activated nucleotidase 1)
- Cmpk1 (cytidine/uridine monophosphate kinase 1)
- G6pc1 (glucose-6-phosphatase catalytic subunit 1)
- Galt (galactose-1-phosphate uridylyltransferase)
- Lalba (lactalbumin alpha)
- Nme2 (NME/NM23 nucleoside diphosphate kinase 2)
- Slc2a1 (solute carrier family 2 member 1)
- Ugp2 (UDP-glucose pyrophosphorylase 2)
